Lipoprotein biosynthesis (diacylglyceryl transfer) in Cruoricaptor ignavus

Class: Protein modification. Proteins placed by automatic annotation (unreviewed entries).

Member: phosphatidylglycerol--prolipoprotein diacylglyceryl transferase (EC 2.5.1.145). Genes: lgt (SAMN05443429_102152, A0A1M6BXP8)
  L-cysteinyl-[prolipoprotein] + a 1,2-diacyl-sn-glycero-3-phospho-(1'-sn-glycerol) = an S-1,2-diacyl-sn-glyceryl-L-cysteinyl-[prolipoprotein] + sn-glycerol 1-phosphate + H(+) [RHEA:56712]
